A KEGG organism pathway
Organism: Clostridium gelidum (Prokaryotes > Bacteria > Clostridia > Clostridium)
The steps and any description are KEGG's general ones. This genome's genes are matched to them by orthology.

Reaction sequence 1
(1) D-Galactose <=> alpha-D-Galactose (R10619, EC 5.1.3.3). Catalysed by aldose 1-epimerase: galM (psyc5s11_05100), psyc5s11_48700.
(2) alpha-D-Galactose => alpha-D-Galactose 1-phosphate. ATP + alpha-D-Galactose <=> ADP + alpha-D-Galactose 1-phosphate (R01092, EC 2.7.1.6). Catalysed by galactokinase: galK (psyc5s11_48240).
(3) alpha-D-Galactose 1-phosphate + UDP-glucose <=> UDP-alpha-D-galactose + D-Glucose 1-phosphate. UDP-glucose + alpha-D-Galactose 1-phosphate <=> D-Glucose 1-phosphate + UDP-alpha-D-galactose (R00955, EC 2.7.7.12). Catalysed by UDPglucose--hexose-1-phosphate uridylyltransferase: galT (psyc5s11_48260).
(4) UDP-alpha-D-galactose <=> UDP-glucose. UDP-glucose <=> UDP-alpha-D-galactose (R00291, EC 5.1.3.2). Catalysed by UDP-glucose 4-epimerase: psyc5s11_31310, GalE (psyc5s11_48250).

Further reactions
D-Tagatose 6-phosphate <=> D-Tagatose 1,6-bisphosphate. D-Tagatose 6-phosphate + ATP <=> D-Tagatose 1,6-bisphosphate + ADP (R03236, EC 2.7.1.11). Catalysed by 6-phosphofructokinase 1: pfkA_2 (psyc5s11_51850); ATP-dependent phosphofructokinase / diphosphate-dependent phosphofructokinase: pfp (psyc5s11_08930), pfkA_1 (psyc5s11_44180).
D-Tagatose 6-phosphate <=> D-Tagatose 1,6-bisphosphate. CTP + D-Tagatose 6-phosphate <=> CDP + D-Tagatose 1,6-bisphosphate (R03237, EC 2.7.1.11). Catalysed by 6-phosphofructokinase 1: pfkA_2.
D-Tagatose 6-phosphate <=> D-Tagatose 1,6-bisphosphate. UTP + D-Tagatose 6-phosphate <=> UDP + D-Tagatose 1,6-bisphosphate (R03238, EC 2.7.1.11). Catalysed by 6-phosphofructokinase 1: pfkA_2.
D-Tagatose 6-phosphate <=> D-Tagatose 1,6-bisphosphate. ITP + D-Tagatose 6-phosphate <=> IDP + D-Tagatose 1,6-bisphosphate (R03239, EC 2.7.1.11). Catalysed by 6-phosphofructokinase 1: pfkA_2.
Lactose => alpha-D-Glucose + D-Galactose. Lactose + H2O <=> alpha-D-Glucose + D-Galactose (R01678, EC 3.2.1.23). Catalysed by beta-galactosidase: lacZ (psyc5s11_38390).
alpha-D-Glucose <=> alpha-D-Glucose 6-phosphate. ATP + alpha-D-Glucose <=> ADP + alpha-D-Glucose 6-phosphate (R01786, EC 2.7.1.2). Catalysed by glucokinase: glcK_1 (psyc5s11_10620), glcK_2 (psyc5s11_52500).
Galactan => D-Galactose. Galactan + H2O <=> D-Galactose + Galactan (R01105, EC 3.2.1.23). Catalysed by beta-galactosidase: lacZ; beta-galactosidase: psyc5s11_02320, psyc5s11_12090, psyc5s11_12100, bgaB (psyc5s11_20900), ganA_2 (psyc5s11_38430).
alpha-D-Galactosyl-(1->3)-1D-myo-inositol <=> D-Galactose + myo-Inositol. alpha-D-Galactosyl-(1->3)-1D-myo-inositol + H2O <=> myo-Inositol + D-Galactose (R01194, EC 3.2.1.22). Catalysed by alpha-galactosidase: melA (psyc5s11_47600); alpha-galactosidase: psyc5s11_47580, psyc5s11_47650, psyc5s11_47660.
Raffinose => Sucrose. Raffinose + H2O <=> D-Galactose + Sucrose (R01103, EC 3.2.1.22). Catalysed by alpha-galactosidase: melA; alpha-galactosidase: psyc5s11_47580, psyc5s11_47650, psyc5s11_47660.
Sucrose => D-Glucose + D-Fructose. Sucrose + H2O <=> D-Fructose + D-Glucose (R00801, EC 3.2.1.10, 3.2.1.20, 3.2.1.26). Catalysed by oligo-1,6-glucosidase: psyc5s11_06500; alpha-glucosidase: psyc5s11_06480; beta-fructofuranosidase: psyc5s11_08400, sacA_1 (psyc5s11_16060), sacA_2 (psyc5s11_34310), sacA_3 (psyc5s11_47980).
Raffinose => Melibiose. Raffinose + H2O <=> Melibiose + D-Fructose (R02410, EC 3.2.1.26). Catalysed by beta-fructofuranosidase: psyc5s11_08400, sacA_1, sacA_2, sacA_3.
Melibiose => D-Galactose + D-Glucose. Melibiose + H2O <=> D-Galactose + D-Glucose (R01101, EC 3.2.1.22). Catalysed by alpha-galactosidase: melA; alpha-galactosidase: psyc5s11_47580, psyc5s11_47650, psyc5s11_47660.
Stachyose => D-Galactose + Raffinose. Stachyose + H2O <=> Raffinose + D-Galactose (R03634, EC 3.2.1.22). Catalysed by alpha-galactosidase: melA; alpha-galactosidase: psyc5s11_47580, psyc5s11_47650, psyc5s11_47660.
Stachyose => D-Gal alpha 1->6D-Gal alpha 1->6D-Glucose. Stachyose + H2O <=> D-Gal alpha 1->6D-Gal alpha 1->6D-Glucose + D-Fructose (R03635, EC 3.2.1.26). Catalysed by beta-fructofuranosidase: psyc5s11_08400, sacA_1, sacA_2, sacA_3.
D-Gal alpha 1->6D-Gal alpha 1->6D-Glucose => Melibiose + D-Galactose. D-Gal alpha 1->6D-Gal alpha 1->6D-Glucose + H2O <=> D-Galactose + Melibiose (R05549, EC 3.2.1.22). Catalysed by alpha-galactosidase: melA; alpha-galactosidase: psyc5s11_47580, psyc5s11_47650, psyc5s11_47660.
D-Glucose 1-phosphate <=> UDP-glucose. UTP + D-Glucose 1-phosphate <=> Diphosphate + UDP-glucose (R00289, EC 2.7.7.9). Catalysed by UTP--glucose-1-phosphate uridylyltransferase: gtaB (psyc5s11_49900).
D-Glucose 1-phosphate <=> alpha-D-Glucose 6-phosphate (R00959, EC 5.4.2.2). Catalysed by phosphoglucomutase: psyc5s11_44340.
3-beta-D-Galactosyl-sn-glycerol <=> Glycerol + D-Galactose. 3-beta-D-Galactosyl-sn-glycerol + H2O <=> D-Galactose + Glycerol (R01104, EC 3.2.1.22). Catalysed by alpha-galactosidase: melA; alpha-galactosidase: psyc5s11_47580, psyc5s11_47650, psyc5s11_47660.
Epimelibiose <=> D-Mannose + D-Galactose. Epimelibiose + H2O <=> D-Mannose + D-Galactose (R01329, EC 3.2.1.22). Catalysed by alpha-galactosidase: melA; alpha-galactosidase: psyc5s11_47580, psyc5s11_47650, psyc5s11_47660.
Melibiitol <=> D-Sorbitol + D-Galactose. Melibiitol + H2O <=> D-Sorbitol + D-Galactose (R02926, EC 3.2.1.22). Catalysed by alpha-galactosidase: melA; alpha-galactosidase: psyc5s11_47580, psyc5s11_47650, psyc5s11_47660.

Name of this pathway: Galactose metabolism - Clostridium gelidum
KEGG pathway cgel00052
Class: Metabolism > Carbohydrate metabolism

Modules complete in this genome
Galactose degradation, Leloir pathway, galactose => alpha-D-glucose-1P (M00632)
UDP-Gal biosynthesis, Gal => UDP-Gal (M00554)
